Pathway: Butanoate metabolism - Oenococcus sicerae
KEGG pathway osi00650
Organism: Oenococcus sicerae (Prokaryotes > Bacteria > Bacilli > Oenococcus)
Derived from the reference map by orthology, which does not show that the pathway is active here.
Only part of this genome's gene assignments is listed here.
Class: Metabolism > Carbohydrate metabolism

[Reactions]
- Acetyl-CoA <=> Acetoacetyl-CoA. 2 Acetyl-CoA <=> CoA + Acetoacetyl-CoA (R00238, EC 2.3.1.9). Catalysed by acetyl-CoA C-acetyltransferase: DLJ48_05280.
- Acetoacetyl-CoA + Acetyl-CoA => (S)-3-Hydroxy-3-methylglutaryl-CoA. (S)-3-Hydroxy-3-methylglutaryl-CoA + CoA <=> Acetyl-CoA + H2O + Acetoacetyl-CoA (R01978, EC 2.3.3.10). Catalysed by hydroxymethylglutaryl-CoA synthase: DLJ48_07665.
- Succinate semialdehyde => Succinate. Succinate semialdehyde + NAD+ + H2O <=> Succinate + NADH + H+ (R00713, EC 1.2.1.16). Catalysed by succinate-semialdehyde dehydrogenase / glutarate-semialdehyde dehydrogenase: DLJ48_00780.
- Succinate semialdehyde => Succinate. Succinate semialdehyde + NADP+ + H2O <=> Succinate + NADPH + H+ (R00714, EC 1.2.1.16, 1.2.1.79). Catalysed by succinate-semialdehyde dehydrogenase / glutarate-semialdehyde dehydrogenase: DLJ48_00780.
- Pyruvate => (S)-2-Acetolactate. (S)-2-Acetolactate + CO2 <=> 2 Pyruvate (R00226, EC 2.2.1.6). Catalysed by acetolactate synthase I/II/III large subunit: alsS (DLJ48_02805).
- (S)-2-Acetolactate => (R)-Acetoin. (S)-2-Acetolactate <=> (R)-Acetoin + CO2 (R02948, EC 4.1.1.5). Catalysed by acetolactate decarboxylase: budA (DLJ48_02810).
- (R)-Acetoin <=> (R,R)-Butane-2,3-diol. (R,R)-Butane-2,3-diol + NAD+ <=> (R)-Acetoin + NADH + H+ (R02946, EC 1.1.1.4). Catalysed by meso-butanediol dehydrogenase / (S,S)-butanediol dehydrogenase / diacetyl reductase: DLJ48_00945, DLJ48_02355, DLJ48_06120.
- Diacetyl => (R)-Acetoin. (R)-Acetoin + NAD+ <=> Diacetyl + NADH + H+ (R02855, EC 1.1.1.303). Catalysed by meso-butanediol dehydrogenase / (S,S)-butanediol dehydrogenase / diacetyl reductase: DLJ48_00945, DLJ48_02355, DLJ48_06120.
- Diacetyl => (S)-Acetoin. Diacetyl + NADH + H+ <=> (S)-Acetoin + NAD+ (R09078, EC 1.1.1.304). Catalysed by meso-butanediol dehydrogenase / (S,S)-butanediol dehydrogenase / diacetyl reductase: DLJ48_00945, DLJ48_02355, DLJ48_06120.
- (S)-Acetoin <=> (S,S)-Butane-2,3-diol. (S,S)-Butane-2,3-diol + NAD+ <=> (S)-Acetoin + NADH + H+ (R03707, EC 1.1.1.76). Catalysed by meso-butanediol dehydrogenase / (S,S)-butanediol dehydrogenase / diacetyl reductase: DLJ48_00945, DLJ48_02355, DLJ48_06120.
- Butanal => Butanoyl-CoA. Butanal + CoA + NAD+ <=> Butanoyl-CoA + NADH + H+ (R01172, EC 1.2.1.10). Catalysed by acetaldehyde dehydrogenase / alcohol dehydrogenase: adhE (DLJ48_00535).
- meso-2,3-Butanediol <=> (R)-Acetoin. meso-2,3-Butanediol + NAD+ <=> (R)-Acetoin + NADH + H+ (R10505, EC 1.1.1.-). Catalysed by meso-butanediol dehydrogenase / (S,S)-butanediol dehydrogenase / diacetyl reductase: DLJ48_00945, DLJ48_02355, DLJ48_06120.
